superpathway of purine nucleotides de novo biosynthesis I

Organism: Theobroma cacao
Source: CocoaCyc enzyme list, placed on PMN pathways by enzyme name (computationally predicted pathway/genome database)

Identifier: PWY-841
Synonyms: purine biosynthesis 2
Pathway class: Purine Nucleotide De Novo Biosynthesis
Sub-pathways: guanosine deoxyribonucleotides de novo biosynthesis I; guanosine ribonucleotides de novo biosynthesis; adenosine ribonucleotides de novo biosynthesis; inosine-5'-phosphate biosynthesis II; 5-aminoimidazole ribonucleotide biosynthesis I
Linked pathways: glycine -> glycine biosynthesis I
Evidence in the reference record: computational

Summary (from the reference record of this pathway):
Purine nucleotides participate in many aspects of cellular metabolism including the structure of DNA and RNA, serving as enzyme cofactors, functioning in cellular signaling, acting as phosphate group donors, and generating cellular energy. Maintenance of the proper balance of intracellular pools of these nucleotides is critical to normal function. This occurs through a combination of de novo biosynthesis and salvage pathways for pre-existing purine bases, nucleosides and nucleotides. The de novo biosynthetic pathway for purine nucleotides is highly conserved among organisms, but its regulation and the organization of the genes encoding the enzymes vary. This fourteen step pathway contains ten steps that branch at IMP to form AMP and GMP, each in two steps. Regulation of the pathway has been well studied in microbes such as Escherichia coli, Bacillus subtilis and Saccharomyces cerevisiae, but little is known about its regulation in higher eukaryotes (metazoa and plants [PMID 8938402]). The pathway appears to vary in archaea [PMID 9150241]. Some organisms, such as the mycoplasmas, do not biosynthesize purine and pyrimidine bases de novo and must rely on salvage pathways [PMID 11737647]. In Saccharomyces cerevisiae regulation of the pathway occurs at both the enzyme level as shown in this pathway, and at the genetic level. For example, at the genetic level positive-acting regulatory proteins Bas1 and Pho2 and biosynthetic intermediates 5'-phosphoribosyl-4-(N-succinocarboxamide)-5-aminoimidazole and/or 5-amino-1-(5-phospho-D-ribosyl)imidazole-4-carboxamide are required to derepress ADE gene expression. Reviewed in [PMID 17052198] and [PMID 1574589].

Reactions in order:
[5-aminoimidazole ribonucleotide biosynthesis I]
1. 5-phospho-α-D-ribose 1-diphosphate + L-glutamine + H2O => 5-phospho-β-D-ribosylamine + diphosphate + L-glutamate (EC 2.4.2.14; PRPPAMIDOTRANS-RXN)
   enzyme: amidophosphoribosyltransferase, encoded by Thecc.02G073300
2. 5-phospho-β-D-ribosylamine + ATP + glycine => H+ + ADP + phosphate + N1-(5-phospho-β-D-ribosyl)glycinamide (EC 6.3.4.13; GLYRIBONUCSYN-RXN)
   no enzyme is linked to this step in the database
3. an N10-formyltetrahydrofolate + N1-(5-phospho-β-D-ribosyl)glycinamide => a tetrahydrofolate + N2-formyl-N1-(5-phospho-β-D-ribosyl)glycinamide + H+ (EC 2.1.2.2; GART-RXN)
   enzyme: phosphoribosylglycinamide formyltransferase, encoded by Thecc.06G231900
4. ATP + N2-formyl-N1-(5-phospho-β-D-ribosyl)glycinamide + L-glutamine + H2O => H+ + L-glutamate + ADP + phosphate + 2-(formamido)-N1-(5-phospho-β-D-ribosyl)acetamidine (EC 6.3.5.3; FGAMSYN-RXN)
   enzyme: phosphoribosylformylglycinamide synthetase, encoded by Thecc.05G055600
5. ATP + 2-(formamido)-N1-(5-phospho-β-D-ribosyl)acetamidine => H+ + ADP + phosphate + 5-amino-1-(5-phospho-β-D-ribosyl)imidazole (EC 6.3.3.1; AIRS-RXN)
   enzyme: phosphoribosylformylglycinamide cyclo-ligase, encoded by Thecc.10G152100, Thecc.01G310300
[inosine-5'-phosphate biosynthesis II]
6. 5-amino-1-(5-phospho-β-D-ribosyl)imidazole + CO2 <=> 2 H+ + 5-amino-1-(5-phospho-D-ribosyl)imidazole-4-carboxylate (EC 4.1.1.21; AIRCARBOXY-RXN)
   enzyme: phosphoribosylaminoimidazole carboxylase, encoded by Thecc.05G277700
7. ATP + 5-amino-1-(5-phospho-D-ribosyl)imidazole-4-carboxylate + L-aspartate => H+ + ADP + phosphate + 5'-phosphoribosyl-4-(N-succinocarboxamide)-5-aminoimidazole (EC 6.3.2.6; SAICARSYN-RXN)
   enzyme: phosphoribosylaminoimidazole-succinocarboxamide synthase, encoded by Thecc.08G065800
8. 5'-phosphoribosyl-4-(N-succinocarboxamide)-5-aminoimidazole => fumarate + 5-amino-1-(5-phospho-D-ribosyl)imidazole-4-carboxamide (EC 4.3.2.2; AICARSYN-RXN)
   enzyme: 5'-phosphoribosyl-4-(N-succinocarboxamide)-5-aminoimidazole lyase, encoded by Thecc.10G027100
9. an N10-formyltetrahydrofolate + 5-amino-1-(5-phospho-D-ribosyl)imidazole-4-carboxamide => a tetrahydrofolate + 5-formamido-1-(5-phospho-D-ribosyl)-imidazole-4-carboxamide (EC 2.1.2.3; AICARTRANSFORM-RXN)
   enzyme: AICAR transformylase, encoded by Thecc.02G006200
10. 5-formamido-1-(5-phospho-D-ribosyl)-imidazole-4-carboxamide => IMP + H2O (EC 3.5.4.10; IMPCYCLOHYDROLASE-RXN)
   enzyme: IMP cyclohydrolase, encoded by Thecc.02G006200
[guanosine ribonucleotides de novo biosynthesis]
11. IMP + H2O + NAD+ <=> XMP + NADH + H+ (EC 1.1.1.205; IMP-DEHYDROG-RXN)
   enzyme: inosine 5'-monophosphate dehydrogenase, encoded by Thecc.09G018800
12. XMP + H2O + L-glutamine + ATP => 2 H+ + L-glutamate + GMP + diphosphate + AMP (EC 6.3.5.2; GMP-SYN-GLUT-RXN)
   enzyme: xanthosine-5'-phosphate:L-glutamine amido-ligase (AMP-forming), encoded by Thecc.03G279500
13. ATP + GMP <=> ADP + GDP (EC 2.7.4.8; GUANYL-KIN-RXN)
   enzyme: guanylate kinase, encoded by Thecc.04G219500, Thecc.05G159400
14. ATP + GDP => ADP + GTP (EC 2.7.4.6; GDPKIN-RXN)
   no enzyme is linked to this step in the database
[guanosine deoxyribonucleotides de novo biosynthesis I]
15. GDP + a reduced thioredoxin => dGDP + an oxidized thioredoxin + H2O (EC 1.17.4.1; GDPREDUCT-RXN)
   enzyme: ribonucleoside-diphosphate reductase, encoded by Thecc.08G156400, Thecc.08G156300, Thecc.01G117700, Thecc.04G036600, Thecc.04G220500
16. ATP + dGDP => ADP + dGTP (EC 2.7.4.6; DGDPKIN-RXN)
   no enzyme is linked to this step in the database
[adenosine ribonucleotides de novo biosynthesis]
17. L-aspartate + IMP + GTP => adenylosuccinate + phosphate + GDP + 2 H+ (EC 6.3.4.4; ADENYLOSUCCINATE-SYNTHASE-RXN)
   enzyme: adenylosuccinate synthetase, encoded by Thecc.05G161600
18. adenylosuccinate => AMP + fumarate (EC 4.3.2.2; AMPSYN-RXN)
   enzyme: adenylosuccinate lyase, encoded by Thecc.10G027100
19. ATP + AMP <=> 2 ADP (EC 2.7.4.3; ADENYL-KIN-RXN)
   enzyme: adenylate kinase, encoded by Thecc.10G064900, Thecc.02G275500, Thecc.01G220900, Thecc.08G173100, Thecc.05G051900, Thecc.03G126100, Thecc.03G126400, Thecc.04G031100, Thecc.09G142600
[adenosine deoxyribonucleotides de novo biosynthesis I]
20. ADP + a reduced thioredoxin => dADP + an oxidized thioredoxin + H2O (EC 1.17.4.1; ADPREDUCT-RXN)
21. ATP + dADP => ADP + dATP (EC 2.7.4.6; DADPKIN-RXN)
   no enzyme is linked to this step in the database

Genes (28): Thecc.02G073300, Thecc.06G231900, Thecc.05G055600, Thecc.10G152100, Thecc.01G310300, Thecc.05G277700, Thecc.08G065800, Thecc.10G027100, Thecc.02G006200, Thecc.09G018800, Thecc.03G279500, Thecc.04G219500, Thecc.05G159400, Thecc.08G156400, Thecc.08G156300, Thecc.01G117700, Thecc.04G036600, Thecc.04G220500, Thecc.05G161600, Thecc.10G064900, Thecc.02G275500, Thecc.01G220900, Thecc.08G173100, Thecc.05G051900, Thecc.03G126100, Thecc.03G126400, Thecc.04G031100, Thecc.09G142600
